Organism: Candidatus Tachikawaea gelatinosa UwTKB, genome GCF_000828815.1 (Gammaproteobacteria); 1 of 24 orthologous groups of one pathway present.

- CysG, Uroporphyrinogen-III C-methyltransferase (COG0007; EC 2.1.1.107): TGUWTKB_RS01490 (WP_052459544.1, 469 aa), TGUWTKB_RS01940 (WP_052459551.1, 270 aa)
  uroporphyrinogen III + 2 S-adenosyl-L-methionine = precorrin-2 + 2 S-adenosyl-L-homocysteine + H(+)
Not found in this genome: CobF (COG2243), CobJ (COG1010), CobM (COG2875), CobK (COG2099), CobL (COG2241), CobL (COG2242), CobH (COG2082), CobB (COG1797), CobN (COG1429), CobT2 (COG4547), BtuR (COG2109), PduO (COG2096), CobQ (COG1492), CbiB (COG1270), CobY (COG2266), CobU (COG2087), CobS (COG0368), CbiK (COG4822), SirB (COG2138), CbiG (COG2073), CbiD (COG1903), CobT (COG2038), CbiZ (COG1865)

Pathway or system: Cobalamine/B12 biosynthesis.
